PHAs Metabolism in Microvirgula aerodenitrificans DSM 15089
Subsystem of EMBL GEMs Microvirgula aerodenitrificans DSM 15089, a genome-scale metabolic model of Microvirgula aerodenitrificans DSM 15089. It holds 24 reactions and 2 genes.
The model file names no subsystems; reactions are grouped by the subsystem or pathway that their identifiers have in BiGG, VMH, KEGG or MetaCyc, so a group may be only a fragment of its pathway.

1. 3 Hydroxyacyl ACPCoA Transacylase
   (R)-3-Hydroxydecanoyl-[acyl-carrier protein] + CoA <-> Acyl carrier protein + (R)-Hydroxydecanoyl-CoA  (cytosol)

2. 3 Hydroxyacyl ACPCoA Transacylase
   (R)-3-Hydroxydodecanoyl-[acyl-carrier protein] + CoA <-> Acyl carrier protein + (R)-3-Hydroxydodecanoyl-CoA  (cytosol)

3. 3 Hydroxyacyl ACPCoA Transacylase
   (R)-3-Hydroxytetradecanoyl-[acyl-carrier protein] + CoA <-> Acyl carrier protein + (R)-3-hydroxytetradecanoyl-coa  (cytosol)

4. 3 Hydroxyacyl ACPCoA Transacylase
   (R)-3-Hydroxyhexanoyl-[acyl-carrier protein] + CoA <-> Acyl carrier protein + (R)-Hydroxyhexanoyl-CoA  (cytosol)

5. 3 Hydroxyacyl ACPCoA Transacylase
   (R)-3-Hydroxyoctanoyl-[acyl-carrier protein] + CoA <-> Acyl carrier protein + (R)-Hydroxyoctanoyl-CoA  (cytosol)

6. PHAPC80
   (R)-Hydroxyoctanoyl-CoA + Medium-chain length Polyhydroxyalkanoate growing. -> CoA + C8:0-Medium-chain length Polyhydroxyalkanoate.  (cytosol)
   Genes: WP_028498783.1

7. DPHAPC80
   CoA + C8:0-Medium-chain length Polyhydroxyalkanoate. -> (R)-Hydroxyoctanoyl-CoA + Medium-chain length Polyhydroxyalkanoate growing.  (cytosol)

8. 3R  3 Hydroxyacyl CoANADP oxidoreductase, EC 1.1.1.36
   3-Oxooctanoyl-CoA + H+ + NADPH <-> NADP+ + (R)-Hydroxyoctanoyl-CoA  (cytosol)
   Genes: WP_028500089.1

9. PHAPC100
   (R)-Hydroxydecanoyl-CoA + Medium-chain length Polyhydroxyalkanoate growing. -> CoA + C10:0-Medium-chain length Polyhydroxyalkanoate.  (cytosol)
   Genes: WP_028498783.1

10. DPHAPC100
   CoA + C10:0-Medium-chain length Polyhydroxyalkanoate. -> (R)-Hydroxydecanoyl-CoA + Medium-chain length Polyhydroxyalkanoate growing.  (cytosol)

11. 3R  3 Hydroxyacyl CoANADP oxidoreductase, EC 1.1.1.36
   3-Oxodecanoyl-CoA + H+ + NADPH <-> NADP+ + (R)-Hydroxydecanoyl-CoA  (cytosol)
   Genes: WP_028500089.1

12. PHAPC120
   (R)-3-Hydroxydodecanoyl-CoA + Medium-chain length Polyhydroxyalkanoate growing. -> CoA + C12:0-Medium-chain length Polyhydroxyalkanoate.  (cytosol)
   Genes: WP_028498783.1

13. DPHAPC120
   CoA + C12:0-Medium-chain length Polyhydroxyalkanoate. -> (R)-3-Hydroxydodecanoyl-CoA + Medium-chain length Polyhydroxyalkanoate growing.  (cytosol)

14. R  Hydroxyacyl CoANADP oxidoreductase
   3-Oxododecanoyl-CoA + H+ + NADPH <-> NADP+ + (R)-3-Hydroxydodecanoyl-CoA  (cytosol)
   Genes: WP_028500089.1

15. PHAPC121
   (R)-Hydroxydodecanoyl-5-en-CoA + Medium-chain length Polyhydroxyalkanoate growing. -> CoA + C12:1-Medium-chain length Polyhydroxyalkanoate.  (cytosol)
   Genes: WP_028498783.1

16. DPHAPC121
   CoA + C12:1-Medium-chain length Polyhydroxyalkanoate. -> (R)-Hydroxydodecanoyl-5-en-CoA + Medium-chain length Polyhydroxyalkanoate growing.  (cytosol)

17. PHAPC140
   (R)-3-hydroxytetradecanoyl-coa + Medium-chain length Polyhydroxyalkanoate growing. -> CoA + C14:0-Medium-chain length Polyhydroxyalkanoate.  (cytosol)
   Genes: WP_028498783.1

18. DPHAPC140
   CoA + C14:0-Medium-chain length Polyhydroxyalkanoate. -> (R)-3-hydroxytetradecanoyl-coa + Medium-chain length Polyhydroxyalkanoate growing.  (cytosol)

19. 3R  3 Hydroxyacyl CoANADP oxidoreductase, EC 1.1.1.36
   3-Oxotetradecanoyl-CoA + H+ + NADPH <-> NADP+ + (R)-3-hydroxytetradecanoyl-coa  (cytosol)
   Genes: WP_028500089.1

20. PHAPC141
   (R)-3-hydroxy-cis-myristol-7-eoyl-CoA + Medium-chain length Polyhydroxyalkanoate growing. -> CoA + C14:1-Medium-chain length Polyhydroxyalkanoate.  (cytosol)
   Genes: WP_028498783.1

21. DPHAPC141
   CoA + C14:1-Medium-chain length Polyhydroxyalkanoate. -> (R)-3-hydroxy-cis-myristol-7-eoyl-CoA + Medium-chain length Polyhydroxyalkanoate growing.  (cytosol)

22. PHAPC60
   (R)-Hydroxyhexanoyl-CoA + Medium-chain length Polyhydroxyalkanoate growing. -> CoA + C6:0-Medium-chain length Polyhydroxyalkanoate  (cytosol)
   Genes: WP_028498783.1

23. DPHAPC60
   CoA + C6:0-Medium-chain length Polyhydroxyalkanoate -> (R)-Hydroxyhexanoyl-CoA + Medium-chain length Polyhydroxyalkanoate growing.  (cytosol)

24. 3R  3 Hydroxyacyl CoANADP oxidoreductase, EC 1.1.1.36
   3-Oxohexanoyl-CoA + H+ + NADPH <-> NADP+ + (R)-Hydroxyhexanoyl-CoA  (cytosol)
   Genes: WP_028500089.1

Genes: WP_028498783.1, WP_028500089.1